Pathway: Glycolysis / Gluconeogenesis - Neobacillus cucumis
KEGG pathway ncm00010
Organism: Neobacillus cucumis (Prokaryotes > Bacteria > Bacilli > Neobacillus)
Derived from the reference map by orthology, which does not show that the pathway is active here.
Only part of this genome's gene assignments is listed here.
Class: Metabolism > Carbohydrate metabolism

[Glycolysis (Embden-Meyerhof pathway), glucose => pyruvate (module M00001, complete in this genome)]
1) alpha-D-Glucose => alpha-D-Glucose 6-phosphate. ATP + alpha-D-Glucose <=> ADP + alpha-D-Glucose 6-phosphate (R01786, EC 2.7.1.2). Catalysed by glucokinase: QNK12_22995, QNK12_27505.
2) alpha-D-Glucose 6-phosphate <=> D-Fructose 6-phosphate (R13199, EC 5.3.1.9). Catalysed by glucose-6-phosphate isomerase: QNK12_22120, QNK12_26070.
3) D-Fructose 6-phosphate => D-Fructose 1,6-bisphosphate. ATP + D-Fructose 6-phosphate <=> ADP + D-Fructose 1,6-bisphosphate (R00756, EC 2.7.1.11). Catalysed by 6-phosphofructokinase 1: pfkA (QNK12_24270).
4) D-Fructose 1,6-bisphosphate <=> Glycerone phosphate + D-Glyceraldehyde 3-phosphate (R01068, EC 4.1.2.13). Catalysed by fructose-bisphosphate aldolase, class II: QNK12_30365.
5) Glycerone phosphate <=> D-Glyceraldehyde 3-phosphate. D-Glyceraldehyde 3-phosphate <=> Glycerone phosphate (R01015, EC 5.3.1.1). Catalysed by triosephosphate isomerase (TIM): tpiA (QNK12_17315), tpiA (QNK12_26570).
6) D-Glyceraldehyde 3-phosphate <=> 3-Phospho-D-glyceroyl phosphate. D-Glyceraldehyde 3-phosphate + Orthophosphate + NAD+ <=> 3-Phospho-D-glyceroyl phosphate + NADH + H+ (R01061, EC 1.2.1.12, 1.2.1.59). Catalysed by glyceraldehyde 3-phosphate dehydrogenase (phosphorylating): gap (QNK12_26580); glyceraldehyde-3-phosphate dehydrogenase (NAD(P)+) (phosphorylating): QNK12_24195. Alternatively: D-Glyceraldehyde 3-phosphate + Orthophosphate + NADP+ <=> 3-Phospho-D-glyceroyl phosphate + NADPH + H+ (R01063, EC 1.2.1.59). Catalysed by glyceraldehyde-3-phosphate dehydrogenase (NAD(P)+) (phosphorylating): QNK12_24195.
7) 3-Phospho-D-glyceroyl phosphate <=> 3-Phospho-D-glycerate. ATP + 3-Phospho-D-glycerate <=> ADP + 3-Phospho-D-glyceroyl phosphate (R01512, EC 2.7.2.3). Catalysed by phosphoglycerate kinase: QNK12_26575.
8) 3-Phospho-D-glycerate <=> 2-Phospho-D-glycerate. 2-Phospho-D-glycerate <=> 3-Phospho-D-glycerate (R01518, EC 5.4.2.11, 5.4.2.12). Catalysed by 2,3-bisphosphoglycerate-dependent phosphoglycerate mutase: gpmA (QNK12_27625); 2,3-bisphosphoglycerate-independent phosphoglycerate mutase: gpmI (QNK12_26565).
9) 2-Phospho-D-glycerate <=> Phosphoenolpyruvate. 2-Phospho-D-glycerate <=> Phosphoenolpyruvate + H2O (R00658, EC 4.2.1.11). Catalysed by enolase 1/2/3: eno (QNK12_26560).
10) Phosphoenolpyruvate => Pyruvate. ATP + Pyruvate <=> ADP + Phosphoenolpyruvate (R00200, EC 2.7.1.40). Catalysed by pyruvate kinase: pyk (QNK12_24265).

[Gluconeogenesis, oxaloacetate => fructose-6P (module M00003, complete in this genome)]
1) Oxaloacetate => Phosphoenolpyruvate. ATP + Oxaloacetate <=> ADP + Phosphoenolpyruvate + CO2 (R00341, EC 4.1.1.49). Catalysed by phosphoenolpyruvate carboxykinase (ATP): pckA (QNK12_24750).
2) Phosphoenolpyruvate <=> 2-Phospho-D-glycerate. Reaction R00658 (eno), as in step 9 of module M00001.
3) 2-Phospho-D-glycerate <=> 3-Phospho-D-glycerate. Reaction R01518 (gpmA, gpmI), as in step 8 of module M00001.
4) 3-Phospho-D-glycerate <=> 3-Phospho-D-glyceroyl phosphate. Reaction R01512 (QNK12_26575), as in step 7 of module M00001.
5) 3-Phospho-D-glyceroyl phosphate <=> D-Glyceraldehyde 3-phosphate. Reaction R01061 (gap, QNK12_24195), as in step 6 of module M00001. Alternatively: Reaction R01063 (QNK12_24195), as in step 6 of module M00001.
6) D-Glyceraldehyde 3-phosphate <=> Glycerone phosphate. Reaction R01015 (tpiA), as in step 5 of module M00001.
7) Glycerone phosphate + D-Glyceraldehyde 3-phosphate <=> D-Fructose 1,6-bisphosphate. Reaction R01068 (QNK12_30365), as in step 4 of module M00001.
8) D-Fructose 1,6-bisphosphate => D-Fructose 6-phosphate. D-Fructose 1,6-bisphosphate + H2O <=> D-Fructose 6-phosphate + Orthophosphate (R00762, EC 3.1.3.11). Catalysed by fructose-1,6-bisphosphatase II: glpX (QNK12_30350).

[Pyruvate oxidation, pyruvate => acetyl-CoA (module M00307, complete in this genome)]
1) Pyruvate + Thiamin diphosphate => 2-(alpha-Hydroxyethyl)thiamine diphosphate. Pyruvate + Thiamin diphosphate <=> 2-(alpha-Hydroxyethyl)thiamine diphosphate + CO2 (R00014, EC 1.2.4.1). Catalysed by pyruvate dehydrogenase E1 component subunit alpha: pdhA (QNK12_08275); pyruvate dehydrogenase E1 component subunit beta: QNK12_08280.
2) 2-(alpha-Hydroxyethyl)thiamine diphosphate + Enzyme N6-(lipoyl)lysine <=> [Dihydrolipoyllysine-residue acetyltransferase] S-acetyldihydrolipoyllysine + Thiamin diphosphate (R03270, EC 1.2.4.1). Catalysed by pyruvate dehydrogenase E1 component subunit alpha: pdhA; pyruvate dehydrogenase E1 component subunit beta: QNK12_08280.
3) [Dihydrolipoyllysine-residue acetyltransferase] S-acetyldihydrolipoyllysine <=> Acetyl-CoA + Enzyme N6-(dihydrolipoyl)lysine. Acetyl-CoA + Enzyme N6-(dihydrolipoyl)lysine <=> CoA + [Dihydrolipoyllysine-residue acetyltransferase] S-acetyldihydrolipoyllysine (R02569, EC 2.3.1.12). Catalysed by pyruvate dehydrogenase E2 component (dihydrolipoyllysine-residue acetyltransferase): QNK12_08285, QNK12_09535, QNK12_10385.
  Alternative to steps 1-3: Pyruvate => Acetyl-CoA. Pyruvate + CoA + NAD+ <=> Acetyl-CoA + CO2 + NADH + H+ (R00209, EC 1.2.1.104). Catalysed by pyruvate dehydrogenase E1 component subunit alpha: pdhA; pyruvate dehydrogenase E1 component subunit beta: QNK12_08280; dihydrolipoyl dehydrogenase: lpdA (QNK12_08290), lpdA (QNK12_22615), lpdA (QNK12_24785); pyruvate dehydrogenase E2 component (dihydrolipoyllysine-residue acetyltransferase): QNK12_08285, QNK12_09535, QNK12_10385. Alternatively: 2 Reduced ferredoxin + Acetyl-CoA + CO2 + 2 H+ <=> 2 Oxidized ferredoxin + Pyruvate + CoA (R01196, EC 1.2.7.1, 1.2.7.11). Catalysed by pyruvate ferredoxin oxidoreductase alpha subunit: QNK12_07965, QNK12_16160; pyruvate ferredoxin oxidoreductase gamma subunit: QNK12_07960, QNK12_16165; 2-oxoglutarate/2-oxoacid ferredoxin oxidoreductase subunit alpha: QNK12_09310; 2-oxoglutarate/2-oxoacid ferredoxin oxidoreductase subunit beta: QNK12_09315.
4) Enzyme N6-(dihydrolipoyl)lysine <=> Enzyme N6-(lipoyl)lysine. Enzyme N6-(dihydrolipoyl)lysine + NAD+ <=> Enzyme N6-(lipoyl)lysine + NADH + H+ (R07618, EC 1.8.1.4). Catalysed by dihydrolipoyl dehydrogenase: lpdA.

[Further reactions]
  alpha-D-Glucose <=> beta-D-Glucose (R01602, EC 5.1.3.3). Catalysed by aldose 1-epimerase: QNK12_02115.
  beta-D-Glucose => beta-D-Glucose 6-phosphate. ATP + beta-D-Glucose <=> ADP + beta-D-Glucose 6-phosphate (R01600, EC 2.7.1.2). Catalysed by glucokinase: QNK12_22995, QNK12_27505.
  alpha-D-Glucose 6-phosphate <=> beta-D-Glucose 6-phosphate (R02739, EC 5.3.1.9). Catalysed by glucose-6-phosphate isomerase: QNK12_22120, QNK12_26070.
  alpha-D-Glucose 6-phosphate <=> beta-D-Fructose 6-phosphate (R02740, EC 5.3.1.9). Catalysed by glucose-6-phosphate isomerase: QNK12_22120, QNK12_26070.
  D-Glyceraldehyde 3-phosphate => 3-Phospho-D-glycerate. D-Glyceraldehyde 3-phosphate + NADP+ + H2O <=> 3-Phospho-D-glycerate + NADPH + H+ (R01058, EC 1.2.1.9). Catalysed by glyceraldehyde-3-phosphate dehydrogenase (NADP+): QNK12_10065.
  Pyruvate <=> Phosphoenolpyruvate. ATP + Pyruvate + Orthophosphate <=> AMP + Phosphoenolpyruvate + Diphosphate (R00206, EC 2.7.9.1). Catalysed by pyruvate, orthophosphate dikinase: ppdK (QNK12_19275).
  Acetate => Acetyl-CoA. ATP + Acetate + CoA <=> AMP + Diphosphate + Acetyl-CoA (R00235, EC 6.2.1.1). Catalysed by acetyl-CoA synthetase: QNK12_10285, QNK12_24430, acsA (QNK12_24495).
  Acetaldehyde <=> Acetate. Acetaldehyde + NAD+ + H2O <=> Acetate + NADH + H+ (R00710, EC 1.2.1.3). Catalysed by aldehyde dehydrogenase (NAD+): QNK12_02690, QNK12_10450, QNK12_10825, QNK12_17225, QNK12_25920.
  (S)-Lactate <=> Pyruvate. (S)-Lactate + NAD+ <=> Pyruvate + NADH + H+ (R00703, EC 1.1.1.27). Catalysed by L-lactate dehydrogenase: QNK12_23015.
  Ethanol <=> Acetaldehyde. Ethanol + NADP+ <=> Acetaldehyde + NADPH + H+ (R00746, EC 1.1.1.2). Catalysed by alcohol dehydrogenase (NADP+): QNK12_19555.
  Ethanol <=> Acetaldehyde. Ethanol + NAD+ <=> Acetaldehyde + NADH + H+ (R00754, EC 1.1.1.1). Catalysed by alcohol dehydrogenase: QNK12_15355; S-(hydroxymethyl)glutathione dehydrogenase / alcohol dehydrogenase: QNK12_18285; acetaldehyde dehydrogenase / alcohol dehydrogenase: adhE (QNK12_09515); alcohol dehydrogenase: QNK12_29520.
  D-Glucose 1-phosphate <=> alpha-D-Glucose 6-phosphate (R00959, EC 5.4.2.2). Catalysed by phosphoglucomutase: QNK12_05815.
  D-Glucose => alpha-D-Glucose 6-phosphate. Protein N(pi)-phospho-L-histidine + D-Glucose <=> Protein histidine + alpha-D-Glucose 6-phosphate (R02738, EC 2.7.1.199). Catalysed by glucose PTS system EIICBA or EIICB component: ptsG (QNK12_01590).
  Salicin 6-phosphate => beta-D-Glucose 6-phosphate. Salicin 6-phosphate + H2O <=> Salicyl alcohol + beta-D-Glucose 6-phosphate (R05134, EC 3.2.1.86). Catalysed by 6-phospho-beta-glucosidase: QNK12_09625, QNK12_28985, QNK12_28990.
  Arbutin 6-phosphate => beta-D-Glucose 6-phosphate. Arbutin 6-phosphate + H2O <=> Hydroquinone + beta-D-Glucose 6-phosphate (R05133, EC 3.2.1.86). Catalysed by 6-phospho-beta-glucosidase: QNK12_09625, QNK12_28985, QNK12_28990.

[Modules complete in this genome]
  Glycolysis, core module involving three-carbon compounds (M00002)
  Gluconeogenesis, oxaloacetate => fructose-6P (M00003)
  Glycolysis (Embden-Meyerhof pathway), glucose => pyruvate (M00001)
  Pyruvate oxidation, pyruvate => acetyl-CoA (M00307)
